Organism: Corynebacterium gerontici. Proteins placed by automatic annotation (unreviewed entries).

Sub-pathway: chorismate from D-erythrose 4-phosphate and phosphoenolpyruvate
Step 1 of 7: 3-deoxy-7-phosphoheptulonate synthase (EC 2.5.1.54). Genes: aroG (CGERO_07425, A0A3G6J183)
  D-erythrose 4-phosphate + phosphoenolpyruvate + H2O = 7-phospho-2-dehydro-3-deoxy-D-arabino-heptonate + phosphate [RHEA:14717]
Step 2 of 7: 3-dehydroquinate synthase (EC 4.2.3.4). Genes: aroB (CGERO_06065, A0A3G6J546)
  7-phospho-2-dehydro-3-deoxy-D-arabino-heptonate = 3-dehydroquinate + phosphate [RHEA:21968]
Step 3 of 7: 3-dehydroquinate dehydratase (EC 4.2.1.10). Genes: aroQ (CGERO_06060, A0A3G6J0N6)
  3-dehydroquinate = 3-dehydroshikimate + H2O [RHEA:21096]
Step 4 of 7: shikimate dehydrogenase (NADP(+)) (EC 1.1.1.25). Genes: aroE (CGERO_06085, A0A3G6J682)
  shikimate + NADP(+) = 3-dehydroshikimate + NADPH + H(+) [RHEA:17737]
Step 6 of 7: 3-phosphoshikimate 1-carboxyvinyltransferase (EC 2.5.1.19). Genes: aroA (CGERO_02785, A0A3G6IYM1)
  3-phosphoshikimate + phosphoenolpyruvate = 5-O-(1-carboxyvinyl)-3-phosphoshikimate + phosphate [RHEA:21256]
Step 7 of 7: chorismate synthase (EC 4.2.3.5). Genes: aroC (CGERO_06075, A0A3G6J0N7)
  5-O-(1-carboxyvinyl)-3-phosphoshikimate = chorismate + phosphate [RHEA:21020]

Pathway: chorismate biosynthesis (metabolic intermediate biosynthesis) in Corynebacterium gerontici.
